Organism: Winogradskyella psychrotolerans RS-3. Proteins placed by automatic annotation (unreviewed entries).

Sub-pathway: phosphatidylethanolamine from CDP-diacylglycerol
Step 2 of 2: phosphatidylserine decarboxylase (EC 4.1.1.65). Genes: psd (ADIWIN_1794, S7XAH9)
  a 1,2-diacyl-sn-glycero-3-phospho-L-serine + H(+) = a 1,2-diacyl-sn-glycero-3-phosphoethanolamine + CO2 [RHEA:20828]

Pathway: phosphatidylethanolamine biosynthesis (phospholipid metabolism) in Winogradskyella psychrotolerans RS-3.
